Pathway: Ribosome - Hordeum vulgare subsp. vulgare (domesticated barley) (part 2 of 5)
KEGG pathway hvg03010
Organism: Hordeum vulgare subsp. vulgare (domesticated barley) (Eukaryotes > Plants > Monocots > Grass family)
The steps and any description are KEGG's general ones. This genome's genes are matched to them by orthology.

Genes
123419908: small subunit 18S ribosomal RNA [K01979]
123419909: small subunit 18S ribosomal RNA [K01979]
123419910: small subunit 18S ribosomal RNA [K01979]
123419912: small subunit 18S ribosomal RNA [K01979]
123419913: small subunit 18S ribosomal RNA [K01979]
123419914: small subunit 18S ribosomal RNA [K01979]
123419915: small subunit 18S ribosomal RNA [K01979]
123419939: small subunit 18S ribosomal RNA [K01979]
123419940: small subunit 18S ribosomal RNA [K01979]
123419941: small subunit 18S ribosomal RNA [K01979]
123419944: small subunit 18S ribosomal RNA [K01979]
123419945: small subunit 18S ribosomal RNA [K01979]
123419946: small subunit 18S ribosomal RNA [K01979]
123419947: small subunit 18S ribosomal RNA [K01979]
123419948: small subunit 18S ribosomal RNA [K01979]
123419949: small subunit 18S ribosomal RNA [K01979]
123419950: small subunit 18S ribosomal RNA [K01979]
123419951: small subunit 18S ribosomal RNA [K01979]
123419952: small subunit 18S ribosomal RNA [K01979]
123420034: small subunit 18S ribosomal RNA [K01979]
123420035: small subunit 18S ribosomal RNA [K01979]
123420036: small subunit 18S ribosomal RNA [K01979]
123420038: small subunit 18S ribosomal RNA [K01979]
123420039: small subunit 18S ribosomal RNA [K01979]
123420040: small subunit 18S ribosomal RNA [K01979]
123420041: small subunit 18S ribosomal RNA [K01979]
123420043: small subunit 18S ribosomal RNA [K01979]
123420044: small subunit 18S ribosomal RNA [K01979]
123420045: small subunit 18S ribosomal RNA [K01979]
123420046: small subunit 18S ribosomal RNA [K01979]
123420145: small subunit 18S ribosomal RNA [K01979]
123420146: small subunit 18S ribosomal RNA [K01979]
123420147: small subunit 18S ribosomal RNA [K01979]
123420149: small subunit 18S ribosomal RNA [K01979]
123420150: small subunit 18S ribosomal RNA [K01979]
123420151: small subunit 18S ribosomal RNA [K01979]
123420152: small subunit 18S ribosomal RNA [K01979]
123420153: small subunit 18S ribosomal RNA [K01979]
123420155: small subunit 18S ribosomal RNA [K01979]
123420156: small subunit 18S ribosomal RNA [K01979]
123420157: small subunit 18S ribosomal RNA [K01979]
123420158: small subunit 18S ribosomal RNA [K01979]
123420181: small subunit 18S ribosomal RNA [K01979]
123420182: small subunit 18S ribosomal RNA [K01979]
123420183: small subunit 18S ribosomal RNA [K01979]
123420184: small subunit 18S ribosomal RNA [K01979]
123420187: small subunit 18S ribosomal RNA [K01979]
123420188: small subunit 18S ribosomal RNA [K01979]
123420189: small subunit 18S ribosomal RNA [K01979]
123420190: small subunit 18S ribosomal RNA [K01979]
123420191: small subunit 18S ribosomal RNA [K01979]
123420192: small subunit 18S ribosomal RNA [K01979]
123420193: small subunit 18S ribosomal RNA [K01979]
123420256: small subunit 18S ribosomal RNA [K01979]
123420257: small subunit 18S ribosomal RNA [K01979]
123420259: small subunit 18S ribosomal RNA [K01979]
123420260: small subunit 18S ribosomal RNA [K01979]
123420262: small subunit 18S ribosomal RNA [K01979]
123420263: small subunit 18S ribosomal RNA [K01979]
123420264: small subunit 18S ribosomal RNA [K01979]
123420265: small subunit 18S ribosomal RNA [K01979]
123420266: small subunit 18S ribosomal RNA [K01979]
123420267: small subunit 18S ribosomal RNA [K01979]
123420268: small subunit 18S ribosomal RNA [K01979]
123420325: small subunit 18S ribosomal RNA [K01979]
123420326: small subunit 18S ribosomal RNA [K01979]
123420327: small subunit 18S ribosomal RNA [K01979]
123420328: small subunit 18S ribosomal RNA [K01979]
123420330: small subunit 18S ribosomal RNA [K01979]
123420331: small subunit 18S ribosomal RNA [K01979]
123420333: small subunit 18S ribosomal RNA [K01979]
123420334: small subunit 18S ribosomal RNA [K01979]
123420335: small subunit 18S ribosomal RNA [K01979]
123420336: small subunit 18S ribosomal RNA [K01979]
123420337: small subunit 18S ribosomal RNA [K01979]
123420387: small subunit 18S ribosomal RNA [K01979]
123420388: small subunit 18S ribosomal RNA [K01979]
123420389: small subunit 18S ribosomal RNA [K01979]
123420390: small subunit 18S ribosomal RNA [K01979]
123420393: small subunit 18S ribosomal RNA [K01979]
123420394: small subunit 18S ribosomal RNA [K01979]
123420395: small subunit 18S ribosomal RNA [K01979]
123420396: small subunit 18S ribosomal RNA [K01979]
123420397: small subunit 18S ribosomal RNA [K01979]
123420398: small subunit 18S ribosomal RNA [K01979]
123420399: small subunit 18S ribosomal RNA [K01979]
123420421: small subunit 18S ribosomal RNA [K01979]
123420422: small subunit 18S ribosomal RNA [K01979]
123420423: small subunit 18S ribosomal RNA [K01979]
123420425: small subunit 18S ribosomal RNA [K01979]
123420426: small subunit 18S ribosomal RNA [K01979]
123420427: small subunit 18S ribosomal RNA [K01979]
123420429: small subunit 18S ribosomal RNA [K01979]
123420430: small subunit 18S ribosomal RNA [K01979]
123420431: small subunit 18S ribosomal RNA [K01979]
123420484: small subunit 18S ribosomal RNA [K01979]
123420486: small subunit 18S ribosomal RNA [K01979]
123420487: small subunit 18S ribosomal RNA [K01979]
123420488: small subunit 18S ribosomal RNA [K01979]
123420490: small subunit 18S ribosomal RNA [K01979]
123420491: small subunit 18S ribosomal RNA [K01979]
123420492: small subunit 18S ribosomal RNA [K01979]
123420493: small subunit 18S ribosomal RNA [K01979]
123420494: small subunit 18S ribosomal RNA [K01979]
123420495: small subunit 18S ribosomal RNA [K01979]
123420496: small subunit 18S ribosomal RNA [K01979]
123420520: small subunit 18S ribosomal RNA [K01979]
123420521: small subunit 18S ribosomal RNA [K01979]
123420522: small subunit 18S ribosomal RNA [K01979]
123420523: small subunit 18S ribosomal RNA [K01979]
123420525: small subunit 18S ribosomal RNA [K01979]
123420526: small subunit 18S ribosomal RNA [K01979]
123420527: small subunit 18S ribosomal RNA [K01979]
123420528: small subunit 18S ribosomal RNA [K01979]
123420529: small subunit 18S ribosomal RNA [K01979]
123420530: small subunit 18S ribosomal RNA [K01979]
123420531: small subunit 18S ribosomal RNA [K01979]
123420553: small subunit 18S ribosomal RNA [K01979]
123420554: small subunit 18S ribosomal RNA [K01979]
123420555: small subunit 18S ribosomal RNA [K01979]
123420556: small subunit 18S ribosomal RNA [K01979]
123420558: small subunit 18S ribosomal RNA [K01979]
123420559: small subunit 18S ribosomal RNA [K01979]
123420562: small subunit 18S ribosomal RNA [K01979]
123420563: small subunit 18S ribosomal RNA [K01979]
123420564: small subunit 18S ribosomal RNA [K01979]
123420565: small subunit 18S ribosomal RNA [K01979]
123420566: small subunit 18S ribosomal RNA [K01979]
123420660: small subunit 18S ribosomal RNA [K01979]
123420661: small subunit 18S ribosomal RNA [K01979]
123420663: small subunit 18S ribosomal RNA [K01979]
123420664: small subunit 18S ribosomal RNA [K01979]
123420665: small subunit 18S ribosomal RNA [K01979]
123420667: small subunit 18S ribosomal RNA [K01979]
123420668: small subunit 18S ribosomal RNA [K01979]
123420669: small subunit 18S ribosomal RNA [K01979]
123420670: small subunit 18S ribosomal RNA [K01979]
123420671: small subunit 18S ribosomal RNA [K01979]
123420691: small subunit 18S ribosomal RNA [K01979]
123420692: small subunit 18S ribosomal RNA [K01979]
123420693: small subunit 18S ribosomal RNA [K01979]
123420695: small subunit 18S ribosomal RNA [K01979]
123420696: small subunit 18S ribosomal RNA [K01979]
123420698: small subunit 18S ribosomal RNA [K01979]
123420699: small subunit 18S ribosomal RNA [K01979]
123420700: small subunit 18S ribosomal RNA [K01979]
123420701: small subunit 18S ribosomal RNA [K01979]
123420702: small subunit 18S ribosomal RNA [K01979]
123420730: small subunit 18S ribosomal RNA [K01979]
123420731: small subunit 18S ribosomal RNA [K01979]
123420732: small subunit 18S ribosomal RNA [K01979]
123420733: small subunit 18S ribosomal RNA [K01979]
123420734: small subunit 18S ribosomal RNA [K01979]
123420736: small subunit 18S ribosomal RNA [K01979]
123420738: small subunit 18S ribosomal RNA [K01979]
123420739: small subunit 18S ribosomal RNA [K01979]
123420740: small subunit 18S ribosomal RNA [K01979]
123420768: small subunit 18S ribosomal RNA [K01979]
123420769: small subunit 18S ribosomal RNA [K01979]
123420770: small subunit 18S ribosomal RNA [K01979]
123420771: small subunit 18S ribosomal RNA [K01979]
123420773: small subunit 18S ribosomal RNA [K01979]
123420774: small subunit 18S ribosomal RNA [K01979]
123420775: small subunit 18S ribosomal RNA [K01979]
123420776: small subunit 18S ribosomal RNA [K01979]
123420777: small subunit 18S ribosomal RNA [K01979]
123420778: small subunit 18S ribosomal RNA [K01979]
123420810: small subunit 18S ribosomal RNA [K01979]
123420812: small subunit 18S ribosomal RNA [K01979]
123420813: small subunit 18S ribosomal RNA [K01979]
123420814: small subunit 18S ribosomal RNA [K01979]
123420815: small subunit 18S ribosomal RNA [K01979]
123420817: small subunit 18S ribosomal RNA [K01979]
123420818: small subunit 18S ribosomal RNA [K01979]
123420819: small subunit 18S ribosomal RNA [K01979]
123420820: small subunit 18S ribosomal RNA [K01979]
123420841: small subunit 18S ribosomal RNA [K01979]
123420842: small subunit 18S ribosomal RNA [K01979]
123420844: small subunit 18S ribosomal RNA [K01979]
123420845: small subunit 18S ribosomal RNA [K01979]
123420846: small subunit 18S ribosomal RNA [K01979]
123420848: small subunit 18S ribosomal RNA [K01979]
123420849: small subunit 18S ribosomal RNA [K01979]
123420850: small subunit 18S ribosomal RNA [K01979]
123420851: small subunit 18S ribosomal RNA [K01979]
123420852: small subunit 18S ribosomal RNA [K01979]
123420918: small subunit 18S ribosomal RNA [K01979]
123420919: small subunit 18S ribosomal RNA [K01979]
123420920: small subunit 18S ribosomal RNA [K01979]
123420921: small subunit 18S ribosomal RNA [K01979]
123420922: small subunit 18S ribosomal RNA [K01979]
123420925: small subunit 18S ribosomal RNA [K01979]
123420926: small subunit 18S ribosomal RNA [K01979]
123420927: small subunit 18S ribosomal RNA [K01979]
123420928: small subunit 18S ribosomal RNA [K01979]
123420929: small subunit 18S ribosomal RNA [K01979]
123420975: small subunit 18S ribosomal RNA [K01979]
123420976: small subunit 18S ribosomal RNA [K01979]
123420977: small subunit 18S ribosomal RNA [K01979]
123420979: small subunit 18S ribosomal RNA [K01979]
123420980: small subunit 18S ribosomal RNA [K01979]
123420982: small subunit 18S ribosomal RNA [K01979]
123420983: small subunit 18S ribosomal RNA [K01979]
123420984: small subunit 18S ribosomal RNA [K01979]
123420985: small subunit 18S ribosomal RNA [K01979]
123421006: small subunit 18S ribosomal RNA [K01979]
123421007: small subunit 18S ribosomal RNA [K01979]
123421008: small subunit 18S ribosomal RNA [K01979]
123421009: small subunit 18S ribosomal RNA [K01979]
123421011: small subunit 18S ribosomal RNA [K01979]
123421013: small subunit 18S ribosomal RNA [K01979]
123421014: small subunit 18S ribosomal RNA [K01979]
123421015: small subunit 18S ribosomal RNA [K01979]
123421016: small subunit 18S ribosomal RNA [K01979]
123421036: small subunit 18S ribosomal RNA [K01979]
123421038: small subunit 18S ribosomal RNA [K01979]
123421039: small subunit 18S ribosomal RNA [K01979]
123421040: small subunit 18S ribosomal RNA [K01979]
123421041: small subunit 18S ribosomal RNA [K01979]
123421042: small subunit 18S ribosomal RNA [K01979]
123421044: small subunit 18S ribosomal RNA [K01979]
123421045: small subunit 18S ribosomal RNA [K01979]
123421046: small subunit 18S ribosomal RNA [K01979]
123421085: small subunit 18S ribosomal RNA [K01979]
123421086: small subunit 18S ribosomal RNA [K01979]
123421087: small subunit 18S ribosomal RNA [K01979]
123421088: small subunit 18S ribosomal RNA [K01979]
123421089: small subunit 18S ribosomal RNA [K01979]
123421090: small subunit 18S ribosomal RNA [K01979]
123421093: small subunit 18S ribosomal RNA [K01979]
123421094: small subunit 18S ribosomal RNA [K01979]
123421095: small subunit 18S ribosomal RNA [K01979]
123421115: small subunit 18S ribosomal RNA [K01979]
123421116: small subunit 18S ribosomal RNA [K01979]
123421117: small subunit 18S ribosomal RNA [K01979]
123421118: small subunit 18S ribosomal RNA [K01979]
123421119: small subunit 18S ribosomal RNA [K01979]
123421121: small subunit 18S ribosomal RNA [K01979]
123421123: small subunit 18S ribosomal RNA [K01979]
123421124: small subunit 18S ribosomal RNA [K01979]
123421125: small subunit 18S ribosomal RNA [K01979]
123421145: small subunit 18S ribosomal RNA [K01979]
123421146: small subunit 18S ribosomal RNA [K01979]
123421148: small subunit 18S ribosomal RNA [K01979]
123421149: small subunit 18S ribosomal RNA [K01979]
123421150: small subunit 18S ribosomal RNA [K01979]
123421151: small subunit 18S ribosomal RNA [K01979]
123421153: small subunit 18S ribosomal RNA [K01979]
123421154: small subunit 18S ribosomal RNA [K01979]
123421155: small subunit 18S ribosomal RNA [K01979]
123421187: small subunit 18S ribosomal RNA [K01979]
123421188: small subunit 18S ribosomal RNA [K01979]
123421189: small subunit 18S ribosomal RNA [K01979]
123421190: small subunit 18S ribosomal RNA [K01979]
123421192: small subunit 18S ribosomal RNA [K01979]
123421193: small subunit 18S ribosomal RNA [K01979]
123421194: small subunit 18S ribosomal RNA [K01979]
123421196: small subunit 18S ribosomal RNA [K01979]
123421256: small subunit 18S ribosomal RNA [K01979]
123421257: small subunit 18S ribosomal RNA [K01979]
123421258: small subunit 18S ribosomal RNA [K01979]
123421259: small subunit 18S ribosomal RNA [K01979]
123421260: small subunit 18S ribosomal RNA [K01979]
123421261: small subunit 18S ribosomal RNA [K01979]
123421263: small subunit 18S ribosomal RNA [K01979]
123421265: small subunit 18S ribosomal RNA [K01979]
123421266: small subunit 18S ribosomal RNA [K01979]
123421285: small subunit 18S ribosomal RNA [K01979]
123421286: small subunit 18S ribosomal RNA [K01979]
123421287: small subunit 18S ribosomal RNA [K01979]
123421288: small subunit 18S ribosomal RNA [K01979]
123421289: small subunit 18S ribosomal RNA [K01979]
123421290: small subunit 18S ribosomal RNA [K01979]
123421292: small subunit 18S ribosomal RNA [K01979]
123421293: small subunit 18S ribosomal RNA [K01979]
123421294: small subunit 18S ribosomal RNA [K01979]
123421314: small subunit 18S ribosomal RNA [K01979]
123421315: small subunit 18S ribosomal RNA [K01979]
123421316: small subunit 18S ribosomal RNA [K01979]
123421317: small subunit 18S ribosomal RNA [K01979]
123421318: small subunit 18S ribosomal RNA [K01979]
123421319: small subunit 18S ribosomal RNA [K01979]
123421321: small subunit 18S ribosomal RNA [K01979]
123421322: small subunit 18S ribosomal RNA [K01979]
123421323: small subunit 18S ribosomal RNA [K01979]
123421340: small subunit 18S ribosomal RNA [K01979]
123421341: small subunit 18S ribosomal RNA [K01979]
123421342: small subunit 18S ribosomal RNA [K01979]
123421343: small subunit 18S ribosomal RNA [K01979]
123421344: small subunit 18S ribosomal RNA [K01979]
123421345: small subunit 18S ribosomal RNA [K01979]
123421346: small subunit 18S ribosomal RNA [K01979]
123421348: small subunit 18S ribosomal RNA [K01979]
123421367: small subunit 18S ribosomal RNA [K01979]
123421368: small subunit 18S ribosomal RNA [K01979]
123421369: small subunit 18S ribosomal RNA [K01979]
123421370: small subunit 18S ribosomal RNA [K01979]
123421372: small subunit 18S ribosomal RNA [K01979]
123421373: small subunit 18S ribosomal RNA [K01979]
123421375: small subunit 18S ribosomal RNA [K01979]
123421376: small subunit 18S ribosomal RNA [K01979]
123421405: small subunit 18S ribosomal RNA [K01979]
123421406: small subunit 18S ribosomal RNA [K01979]
123421407: small subunit 18S ribosomal RNA [K01979]
123421408: small subunit 18S ribosomal RNA [K01979]
123421409: small subunit 18S ribosomal RNA [K01979]
123421410: small subunit 18S ribosomal RNA [K01979]
123421413: small subunit 18S ribosomal RNA [K01979]
123421414: small subunit 18S ribosomal RNA [K01979]
123421432: small subunit 18S ribosomal RNA [K01979]
123421433: small subunit 18S ribosomal RNA [K01979]
123421434: small subunit 18S ribosomal RNA [K01979]
123421435: small subunit 18S ribosomal RNA [K01979]
123421436: small subunit 18S ribosomal RNA [K01979]
123421437: small subunit 18S ribosomal RNA [K01979]
123421438: small subunit 18S ribosomal RNA [K01979]
123421440: small subunit 18S ribosomal RNA [K01979]
123421472: small subunit 18S ribosomal RNA [K01979]
123421473: small subunit 18S ribosomal RNA [K01979]
123421474: small subunit 18S ribosomal RNA [K01979]
123421475: small subunit 18S ribosomal RNA [K01979]
123421476: small subunit 18S ribosomal RNA [K01979]
123421477: small subunit 18S ribosomal RNA [K01979]
123421478: small subunit 18S ribosomal RNA [K01979]
123421480: small subunit 18S ribosomal RNA [K01979]
123421522: small subunit 18S ribosomal RNA [K01979]
123421523: small subunit 18S ribosomal RNA [K01979]
123421524: small subunit 18S ribosomal RNA [K01979]
123421525: small subunit 18S ribosomal RNA [K01979]
123421526: small subunit 18S ribosomal RNA [K01979]
123421527: small subunit 18S ribosomal RNA [K01979]
123421529: small subunit 18S ribosomal RNA [K01979]
123421531: small subunit 18S ribosomal RNA [K01979]
123421565: small subunit 18S ribosomal RNA [K01979]
123421566: small subunit 18S ribosomal RNA [K01979]
123421567: small subunit 18S ribosomal RNA [K01979]
123421568: small subunit 18S ribosomal RNA [K01979]
123421569: small subunit 18S ribosomal RNA [K01979]
123421570: small subunit 18S ribosomal RNA [K01979]
123421571: small subunit 18S ribosomal RNA [K01979]
123421573: small subunit 18S ribosomal RNA [K01979]
123421590: small subunit 18S ribosomal RNA [K01979]
123421591: small subunit 18S ribosomal RNA [K01979]
123421592: small subunit 18S ribosomal RNA [K01979]
123421593: small subunit 18S ribosomal RNA [K01979]
123421594: small subunit 18S ribosomal RNA [K01979]
123421595: small subunit 18S ribosomal RNA [K01979]
123421596: small subunit 18S ribosomal RNA [K01979]
123421598: small subunit 18S ribosomal RNA [K01979]
123421617: small subunit 18S ribosomal RNA [K01979]
123421618: small subunit 18S ribosomal RNA [K01979]
123421619: small subunit 18S ribosomal RNA [K01979]
123421621: small subunit 18S ribosomal RNA [K01979]
123421622: small subunit 18S ribosomal RNA [K01979]
123421623: small subunit 18S ribosomal RNA [K01979]
123421624: small subunit 18S ribosomal RNA [K01979]
123421626: small subunit 18S ribosomal RNA [K01979]
123421643: small subunit 18S ribosomal RNA [K01979]
123421644: small subunit 18S ribosomal RNA [K01979]
123421645: small subunit 18S ribosomal RNA [K01979]
123421646: small subunit 18S ribosomal RNA [K01979]
123421647: small subunit 18S ribosomal RNA [K01979]
123421648: small subunit 18S ribosomal RNA [K01979]
123421649: small subunit 18S ribosomal RNA [K01979]
123421695: small subunit 18S ribosomal RNA [K01979]
123421696: small subunit 18S ribosomal RNA [K01979]
123421698: small subunit 18S ribosomal RNA [K01979]
123421699: small subunit 18S ribosomal RNA [K01979]
123421700: small subunit 18S ribosomal RNA [K01979]
123421701: small subunit 18S ribosomal RNA [K01979]
123421702: small subunit 18S ribosomal RNA [K01979]
123421704: small subunit 18S ribosomal RNA [K01979]
123421721: small subunit 18S ribosomal RNA [K01979]
123421722: small subunit 18S ribosomal RNA [K01979]
123421723: small subunit 18S ribosomal RNA [K01979]
123421724: small subunit 18S ribosomal RNA [K01979]
123421725: small subunit 18S ribosomal RNA [K01979]
123421726: small subunit 18S ribosomal RNA [K01979]
123421727: small subunit 18S ribosomal RNA [K01979]
123421729: small subunit 18S ribosomal RNA [K01979]
123421795: small subunit 18S ribosomal RNA [K01979]
123421796: small subunit 18S ribosomal RNA [K01979]
123421797: small subunit 18S ribosomal RNA [K01979]
123421798: small subunit 18S ribosomal RNA [K01979]
123421799: small subunit 18S ribosomal RNA [K01979]
123421800: small subunit 18S ribosomal RNA [K01979]
123421801: small subunit 18S ribosomal RNA [K01979]
123421819: small subunit 18S ribosomal RNA [K01979]
123421820: small subunit 18S ribosomal RNA [K01979]
123421821: small subunit 18S ribosomal RNA [K01979]
123421822: small subunit 18S ribosomal RNA [K01979]
123421823: small subunit 18S ribosomal RNA [K01979]
123421824: small subunit 18S ribosomal RNA [K01979]
123421842: small subunit 18S ribosomal RNA [K01979]
123421843: small subunit 18S ribosomal RNA [K01979]
123421844: small subunit 18S ribosomal RNA [K01979]
123421845: small subunit 18S ribosomal RNA [K01979]
123421846: small subunit 18S ribosomal RNA [K01979]
123421847: small subunit 18S ribosomal RNA [K01979]
123421848: small subunit 18S ribosomal RNA [K01979]
123421850: small subunit 18S ribosomal RNA [K01979]
123421864: small subunit 18S ribosomal RNA [K01979]
123421865: small subunit 18S ribosomal RNA [K01979]
123421866: small subunit 18S ribosomal RNA [K01979]
123421868: small subunit 18S ribosomal RNA [K01979]
123421882: small subunit 18S ribosomal RNA [K01979]
123421883: small subunit 18S ribosomal RNA [K01979]
123421884: small subunit 18S ribosomal RNA [K01979]
123421885: small subunit 18S ribosomal RNA [K01979]
123421886: small subunit 18S ribosomal RNA [K01979]
123421887: small subunit 18S ribosomal RNA [K01979]
123421888: small subunit 18S ribosomal RNA [K01979]
123421914: small subunit 18S ribosomal RNA [K01979]
123421915: small subunit 18S ribosomal RNA [K01979]
123421916: small subunit 18S ribosomal RNA [K01979]
123421918: small subunit 18S ribosomal RNA [K01979]
123421919: small subunit 18S ribosomal RNA [K01979]
123421920: small subunit 18S ribosomal RNA [K01979]
123421921: small subunit 18S ribosomal RNA [K01979]
123421923: small subunit 18S ribosomal RNA [K01979]
123421939: small subunit 18S ribosomal RNA [K01979]
123421940: small subunit 18S ribosomal RNA [K01979]
123421941: small subunit 18S ribosomal RNA [K01979]
123421942: small subunit 18S ribosomal RNA [K01979]
123421943: small subunit 18S ribosomal RNA [K01979]
123421944: small subunit 18S ribosomal RNA [K01979]
123421945: small subunit 18S ribosomal RNA [K01979]
123422006: small subunit 18S ribosomal RNA [K01979]
123422007: small subunit 18S ribosomal RNA [K01979]
123422008: small subunit 18S ribosomal RNA [K01979]
123422009: small subunit 18S ribosomal RNA [K01979]
123422011: small subunit 18S ribosomal RNA [K01979]
123422012: small subunit 18S ribosomal RNA [K01979]
123422013: small subunit 18S ribosomal RNA [K01979]
123422015: small subunit 18S ribosomal RNA [K01979]
123422032: small subunit 18S ribosomal RNA [K01979]
123422033: small subunit 18S ribosomal RNA [K01979]
123422034: small subunit 18S ribosomal RNA [K01979]
123422035: small subunit 18S ribosomal RNA [K01979]
123422036: small subunit 18S ribosomal RNA [K01979]
123422037: small subunit 18S ribosomal RNA [K01979]
123422038: small subunit 18S ribosomal RNA [K01979]
123422040: small subunit 18S ribosomal RNA [K01979]
123422056: small subunit 18S ribosomal RNA [K01979]
123422058: small subunit 18S ribosomal RNA [K01979]
123422059: small subunit 18S ribosomal RNA [K01979]
123422060: small subunit 18S ribosomal RNA [K01979]
123422061: small subunit 18S ribosomal RNA [K01979]
123422062: small subunit 18S ribosomal RNA [K01979]
123422063: small subunit 18S ribosomal RNA [K01979]
123422064: small subunit 18S ribosomal RNA [K01979]
123422080: small subunit 18S ribosomal RNA [K01979]
123422081: small subunit 18S ribosomal RNA [K01979]
123422082: small subunit 18S ribosomal RNA [K01979]
123422083: small subunit 18S ribosomal RNA [K01979]
123422084: small subunit 18S ribosomal RNA [K01979]
123422085: small subunit 18S ribosomal RNA [K01979]
123422086: small subunit 18S ribosomal RNA [K01979]
123422089: small subunit 18S ribosomal RNA [K01979]
123422127: small subunit 18S ribosomal RNA [K01979]
123422128: small subunit 18S ribosomal RNA [K01979]
123422129: small subunit 18S ribosomal RNA [K01979]
123422130: small subunit 18S ribosomal RNA [K01979]
123422131: small subunit 18S ribosomal RNA [K01979]
123422132: small subunit 18S ribosomal RNA [K01979]
123422134: small subunit 18S ribosomal RNA [K01979]
123422136: small subunit 18S ribosomal RNA [K01979]
123422153: small subunit 18S ribosomal RNA [K01979]
123422154: small subunit 18S ribosomal RNA [K01979]
123422155: small subunit 18S ribosomal RNA [K01979]
123422156: small subunit 18S ribosomal RNA [K01979]
123422157: small subunit 18S ribosomal RNA [K01979]
123422158: small subunit 18S ribosomal RNA [K01979]
123422159: small subunit 18S ribosomal RNA [K01979]
123422176: small subunit 18S ribosomal RNA [K01979]
123422177: small subunit 18S ribosomal RNA [K01979]
123422178: small subunit 18S ribosomal RNA [K01979]
123422179: small subunit 18S ribosomal RNA [K01979]
123422180: small subunit 18S ribosomal RNA [K01979]
123422182: small subunit 18S ribosomal RNA [K01979]
123422183: small subunit 18S ribosomal RNA [K01979]
123422199: small subunit 18S ribosomal RNA [K01979]
123422200: small subunit 18S ribosomal RNA [K01979]
123422201: small subunit 18S ribosomal RNA [K01979]
123422202: small subunit 18S ribosomal RNA [K01979]
123422203: small subunit 18S ribosomal RNA [K01979]
123422204: small subunit 18S ribosomal RNA [K01979]
123422220: small subunit 18S ribosomal RNA [K01979]
123422221: small subunit 18S ribosomal RNA [K01979]
123422222: small subunit 18S ribosomal RNA [K01979]
123422223: small subunit 18S ribosomal RNA [K01979]
123422224: small subunit 18S ribosomal RNA [K01979]
123422225: small subunit 18S ribosomal RNA [K01979]
123422226: small subunit 18S ribosomal RNA [K01979]
123422242: small subunit 18S ribosomal RNA [K01979]
123422244: small subunit 18S ribosomal RNA [K01979]
123422245: small subunit 18S ribosomal RNA [K01979]
123422246: small subunit 18S ribosomal RNA [K01979]
123422247: small subunit 18S ribosomal RNA [K01979]
123422248: small subunit 18S ribosomal RNA [K01979]
123422249: small subunit 18S ribosomal RNA [K01979]
123422289: small subunit 18S ribosomal RNA [K01979]
123422290: small subunit 18S ribosomal RNA [K01979]
123422291: small subunit 18S ribosomal RNA [K01979]
123422292: small subunit 18S ribosomal RNA [K01979]
123422293: small subunit 18S ribosomal RNA [K01979]
123422294: small subunit 18S ribosomal RNA [K01979]
123422295: small subunit 18S ribosomal RNA [K01979]
123422297: small subunit 18S ribosomal RNA [K01979]
123422311: small subunit 18S ribosomal RNA [K01979]
123422312: small subunit 18S ribosomal RNA [K01979]
123422313: small subunit 18S ribosomal RNA [K01979]
123422314: small subunit 18S ribosomal RNA [K01979]
123422315: small subunit 18S ribosomal RNA [K01979]
123422316: small subunit 18S ribosomal RNA [K01979]
123422318: small subunit 18S ribosomal RNA [K01979]
123422334: small subunit 18S ribosomal RNA [K01979]
123422335: small subunit 18S ribosomal RNA [K01979]
123422336: small subunit 18S ribosomal RNA [K01979]
123422337: small subunit 18S ribosomal RNA [K01979]
123422338: small subunit 18S ribosomal RNA [K01979]
123422339: small subunit 18S ribosomal RNA [K01979]
123422340: small subunit 18S ribosomal RNA [K01979]
123422355: small subunit 18S ribosomal RNA [K01979]
123422356: small subunit 18S ribosomal RNA [K01979]
123422357: small subunit 18S ribosomal RNA [K01979]
123422358: small subunit 18S ribosomal RNA [K01979]
123422359: small subunit 18S ribosomal RNA [K01979]
123422360: small subunit 18S ribosomal RNA [K01979]
123422361: small subunit 18S ribosomal RNA [K01979]
123422376: small subunit 18S ribosomal RNA [K01979]
123422377: small subunit 18S ribosomal RNA [K01979]
123422378: small subunit 18S ribosomal RNA [K01979]
123422380: small subunit 18S ribosomal RNA [K01979]
123422381: small subunit 18S ribosomal RNA [K01979]
123422382: small subunit 18S ribosomal RNA [K01979]
123422401: small subunit 18S ribosomal RNA [K01979]
123422402: small subunit 18S ribosomal RNA [K01979]
123422403: small subunit 18S ribosomal RNA [K01979]
123422404: small subunit 18S ribosomal RNA [K01979]
123422406: small subunit 18S ribosomal RNA [K01979]
123422407: small subunit 18S ribosomal RNA [K01979]
123422408: small subunit 18S ribosomal RNA [K01979]
123422424: small subunit 18S ribosomal RNA [K01979]
123422425: small subunit 18S ribosomal RNA [K01979]
123422426: small subunit 18S ribosomal RNA [K01979]
123422429: small subunit 18S ribosomal RNA [K01979]
123422430: small subunit 18S ribosomal RNA [K01979]
123422431: small subunit 18S ribosomal RNA [K01979]
123422432: small subunit 18S ribosomal RNA [K01979]
123422448: small subunit 18S ribosomal RNA [K01979]
123422449: small subunit 18S ribosomal RNA [K01979]
123422451: small subunit 18S ribosomal RNA [K01979]
123422452: small subunit 18S ribosomal RNA [K01979]
123422453: small subunit 18S ribosomal RNA [K01979]
123422454: small subunit 18S ribosomal RNA [K01979]
123422455: small subunit 18S ribosomal RNA [K01979]
123422501: small subunit 18S ribosomal RNA [K01979]
123422502: small subunit 18S ribosomal RNA [K01979]
123422503: small subunit 18S ribosomal RNA [K01979]
123422504: small subunit 18S ribosomal RNA [K01979]
123422505: small subunit 18S ribosomal RNA [K01979]
123422506: small subunit 18S ribosomal RNA [K01979]
123422507: small subunit 18S ribosomal RNA [K01979]
123422539: small subunit 18S ribosomal RNA [K01979]
123422541: small subunit 18S ribosomal RNA [K01979]
123422542: small subunit 18S ribosomal RNA [K01979]
123422543: small subunit 18S ribosomal RNA [K01979]
123422544: small subunit 18S ribosomal RNA [K01979]
123422545: small subunit 18S ribosomal RNA [K01979]
123422546: small subunit 18S ribosomal RNA [K01979]
123422563: small subunit 18S ribosomal RNA [K01979]
123422564: small subunit 18S ribosomal RNA [K01979]
123422565: small subunit 18S ribosomal RNA [K01979]
123422566: small subunit 18S ribosomal RNA [K01979]
123422567: small subunit 18S ribosomal RNA [K01979]
123422568: small subunit 18S ribosomal RNA [K01979]
123422569: small subunit 18S ribosomal RNA [K01979]
123422586: small subunit 18S ribosomal RNA [K01979]
123422587: small subunit 18S ribosomal RNA [K01979]
123422588: small subunit 18S ribosomal RNA [K01979]
123422589: small subunit 18S ribosomal RNA [K01979]
123422590: small subunit 18S ribosomal RNA [K01979]
123422591: small subunit 18S ribosomal RNA [K01979]
123422627: small subunit 18S ribosomal RNA [K01979]
123422628: small subunit 18S ribosomal RNA [K01979]
123422629: small subunit 18S ribosomal RNA [K01979]
123422630: small subunit 18S ribosomal RNA [K01979]
123422631: small subunit 18S ribosomal RNA [K01979]
123422632: small subunit 18S ribosomal RNA [K01979]
123422649: small subunit 18S ribosomal RNA [K01979]
123422650: small subunit 18S ribosomal RNA [K01979]
123422651: small subunit 18S ribosomal RNA [K01979]
123422652: small subunit 18S ribosomal RNA [K01979]
123422653: small subunit 18S ribosomal RNA [K01979]
123422654: small subunit 18S ribosomal RNA [K01979]
123422655: small subunit 18S ribosomal RNA [K01979]
123422671: small subunit 18S ribosomal RNA [K01979]
123422672: small subunit 18S ribosomal RNA [K01979]
123422673: small subunit 18S ribosomal RNA [K01979]
123422674: small subunit 18S ribosomal RNA [K01979]
123422675: small subunit 18S ribosomal RNA [K01979]
123422676: small subunit 18S ribosomal RNA [K01979]
123422730: small subunit 18S ribosomal RNA [K01979]
123422731: small subunit 18S ribosomal RNA [K01979]
123422732: small subunit 18S ribosomal RNA [K01979]
123422733: small subunit 18S ribosomal RNA [K01979]
123422734: small subunit 18S ribosomal RNA [K01979]
123422735: small subunit 18S ribosomal RNA [K01979]
123422736: small subunit 18S ribosomal RNA [K01979]
123422752: small subunit 18S ribosomal RNA [K01979]
123422753: small subunit 18S ribosomal RNA [K01979]
123422754: small subunit 18S ribosomal RNA [K01979]
123422755: small subunit 18S ribosomal RNA [K01979]
123422756: small subunit 18S ribosomal RNA [K01979]
123422757: small subunit 18S ribosomal RNA [K01979]
123422772: small subunit 18S ribosomal RNA [K01979]
123422773: small subunit 18S ribosomal RNA [K01979]
123422774: small subunit 18S ribosomal RNA [K01979]
123422775: small subunit 18S ribosomal RNA [K01979]
123422776: small subunit 18S ribosomal RNA [K01979]
123422777: small subunit 18S ribosomal RNA [K01979]
123422816: small subunit 18S ribosomal RNA [K01979]
123422817: small subunit 18S ribosomal RNA [K01979]
123422818: small subunit 18S ribosomal RNA [K01979]
123422819: small subunit 18S ribosomal RNA [K01979]
123422820: small subunit 18S ribosomal RNA [K01979]
123422821: small subunit 18S ribosomal RNA [K01979]
123422866: small subunit 18S ribosomal RNA [K01979]
123422867: small subunit 18S ribosomal RNA [K01979]
123422868: small subunit 18S ribosomal RNA [K01979]
123422869: small subunit 18S ribosomal RNA [K01979]
123422871: small subunit 18S ribosomal RNA [K01979]
123422872: small subunit 18S ribosomal RNA [K01979]
123422886: small subunit 18S ribosomal RNA [K01979]
123422887: small subunit 18S ribosomal RNA [K01979]
123422888: small subunit 18S ribosomal RNA [K01979]
123422889: small subunit 18S ribosomal RNA [K01979]
123422890: small subunit 18S ribosomal RNA [K01979]
123422891: small subunit 18S ribosomal RNA [K01979]
123422908: small subunit 18S ribosomal RNA [K01979]
123422909: small subunit 18S ribosomal RNA [K01979]
123422910: small subunit 18S ribosomal RNA [K01979]
123422911: small subunit 18S ribosomal RNA [K01979]
123422912: small subunit 18S ribosomal RNA [K01979]
123422913: small subunit 18S ribosomal RNA [K01979]
123422914: small subunit 18S ribosomal RNA [K01979]
123422929: small subunit 18S ribosomal RNA [K01979]
123422930: small subunit 18S ribosomal RNA [K01979]
123422931: small subunit 18S ribosomal RNA [K01979]
123422932: small subunit 18S ribosomal RNA [K01979]
123422933: small subunit 18S ribosomal RNA [K01979]
123422934: small subunit 18S ribosomal RNA [K01979]
123422935: small subunit 18S ribosomal RNA [K01979]
123422950: small subunit 18S ribosomal RNA [K01979]
123422951: small subunit 18S ribosomal RNA [K01979]
123422952: small subunit 18S ribosomal RNA [K01979]
123422953: small subunit 18S ribosomal RNA [K01979]
123422954: small subunit 18S ribosomal RNA [K01979]
123422955: small subunit 18S ribosomal RNA [K01979]
123422995: small subunit 18S ribosomal RNA [K01979]
123422996: small subunit 18S ribosomal RNA [K01979]
123422998: small subunit 18S ribosomal RNA [K01979]
123422999: small subunit 18S ribosomal RNA [K01979]
123423000: small subunit 18S ribosomal RNA [K01979]
123423001: small subunit 18S ribosomal RNA [K01979]
123423060: small subunit 18S ribosomal RNA [K01979]
123423061: small subunit 18S ribosomal RNA [K01979]
123423062: small subunit 18S ribosomal RNA [K01979]
123423063: small subunit 18S ribosomal RNA [K01979]
123423064: small subunit 18S ribosomal RNA [K01979]
123423065: small subunit 18S ribosomal RNA [K01979]
123423080: small subunit 18S ribosomal RNA [K01979]
123423081: small subunit 18S ribosomal RNA [K01979]
123423082: small subunit 18S ribosomal RNA [K01979]
123423083: small subunit 18S ribosomal RNA [K01979]
123423084: small subunit 18S ribosomal RNA [K01979]
123423085: small subunit 18S ribosomal RNA [K01979]
123423104: small subunit 18S ribosomal RNA [K01979]
123423105: small subunit 18S ribosomal RNA [K01979]
123423106: small subunit 18S ribosomal RNA [K01979]
123423107: small subunit 18S ribosomal RNA [K01979]
123423108: small subunit 18S ribosomal RNA [K01979]
123423109: small subunit 18S ribosomal RNA [K01979]
123423175: small subunit 18S ribosomal RNA [K01979]
123423177: small subunit 18S ribosomal RNA [K01979]
123423178: small subunit 18S ribosomal RNA [K01979]
123423179: small subunit 18S ribosomal RNA [K01979]
123423180: small subunit 18S ribosomal RNA [K01979]
123423181: small subunit 18S ribosomal RNA [K01979]
123423195: small subunit 18S ribosomal RNA [K01979]
123423196: small subunit 18S ribosomal RNA [K01979]
123423197: small subunit 18S ribosomal RNA [K01979]
123423200: small subunit 18S ribosomal RNA [K01979]
123423201: small subunit 18S ribosomal RNA [K01979]
123423202: small subunit 18S ribosomal RNA [K01979]
123423216: small subunit 18S ribosomal RNA [K01979]
123423217: small subunit 18S ribosomal RNA [K01979]
123423218: small subunit 18S ribosomal RNA [K01979]
123423219: small subunit 18S ribosomal RNA [K01979]
123423220: small subunit 18S ribosomal RNA [K01979]
123423222: small subunit 18S ribosomal RNA [K01979]
123423247: small subunit 18S ribosomal RNA [K01979]
123423248: small subunit 18S ribosomal RNA [K01979]
123423249: small subunit 18S ribosomal RNA [K01979]
123423250: small subunit 18S ribosomal RNA [K01979]
123423251: small subunit 18S ribosomal RNA [K01979]
123423253: small subunit 18S ribosomal RNA [K01979]
123423287: small subunit 18S ribosomal RNA [K01979]
123423288: small subunit 18S ribosomal RNA [K01979]
123423289: small subunit 18S ribosomal RNA [K01979]
123423290: small subunit 18S ribosomal RNA [K01979]
123423291: small subunit 18S ribosomal RNA [K01979]
123423293: small subunit 18S ribosomal RNA [K01979]
123423354: small subunit 18S ribosomal RNA [K01979]
123423355: small subunit 18S ribosomal RNA [K01979]
